Lipoprotein biosynthesis (N-acyl transfer) in Mucisphaera calidilacus

Class: Protein modification. Proteins placed by automatic annotation (unreviewed entries).

Member: apolipoprotein N-acyltransferase (EC 2.3.1.269). Genes: lnt (Pan265_21900, A0A518BZD6)
  N-terminal S-1,2-diacyl-sn-glyceryl-L-cysteinyl-[lipoprotein] + a glycerophospholipid = N-acyl-S-1,2-diacyl-sn-glyceryl-L-cysteinyl-[lipoprotein] + a 2-acyl-sn-glycero-3-phospholipid + H(+) [RHEA:48228]
